Organism: Zea mays
Source: MapMan bin assignment (PLAZA 5.0)

Genes assigned to this bin (2):
- LOC100282717 (40S ribosomal protein S3a)
- Zm00001eb400820

MapMan bin: Protein biosynthesis > ribosome biogenesis > small ribosomal subunit (SSU) > SSU proteome > component RPS3a
Identifier: 17.1.3.1.4
Parent bin: Protein biosynthesis > ribosome biogenesis > small ribosomal subunit (SSU) > SSU proteome
